Organism: Spinacia oleracea
Source: PlantRegMap (part 1 of 2)
Method: promoter scan with the factor's binding motif, no further support

Genes with the motif in their promoter (2610):
Sp_208431z13958 Sp_192461z9852 Sp_184110_nunm Sp_208041z12645 Sp_036380_yqtj Sp_207640_jrfa Sp_199591z10880 Sp_179411z8202 Sp_157361z6361 Sp_188771z9301 Sp_211201z17391 Sp_208391z13830 Sp_208821z15162 Sp_190341z9581 Sp_209241z15983 Sp_208270_kiyp Sp_111381z4195 Sp_063860_rysc Sp_043460_ship Sp_208251z13612 Sp_201881z11137 Sp_092311z3276 Sp_184141z8878 Sp_126030_uyjs Sp_184121z8849
Sp_183141z8631 Sp_187951z9219 Sp_180671z8374 Sp_045270_nkod Sp_167261z7299 Sp_019441z832 Sp_208981z15539 Sp_210271z16894 Sp_096560_khto Sp_189721z9472 Sp_115660_oitz Sp_162400_ydym Sp_122900_mkjc Sp_183151z8637 Sp_157361z6385 Sp_205091z11882 Sp_207821z12350 Sp_202931z11470 Sp_208821z15233 Sp_171651z7651 Sp_185780_mquj Sp_208001z12495 Sp_207821z12322 Sp_050090_idgi Sp_190351z9613
Sp_037110_jhxt Sp_081601z2869 Sp_135410_uier Sp_208251z13535 Sp_174021z7836 Sp_184011z8811 Sp_005351z379 Sp_010210_mdoy Sp_164801z7094 Sp_005331z198 Sp_125840_wchp Sp_208251z13555 Sp_213651z18147 Sp_195221z10180 Sp_181161z8413 Sp_165851z7209 Sp_197351z10470 Sp_195811z10320 Sp_209771z16553 Sp_203981z11669 Sp_157361z6365 Sp_212141z17854 Sp_208851z15270 Sp_195631z10226 Sp_021330_smui
Sp_199591z10882 Sp_180171z8285 Sp_208781z14951 Sp_208041z12642 Sp_181981z8489 Sp_215191z18484 Sp_199041z10737 Sp_212630_qfog Sp_194190_hxqe Sp_171291z7535 Sp_192470_ihcz Sp_067931z2374 Sp_092311z3289 Sp_034161z1258 Sp_199601z10908 Sp_208431z13910 Sp_034161z1279 Sp_199590_tkrp Sp_184751z8926 Sp_208041z12694 Sp_128800_guxj Sp_164281z6871 Sp_022900_gihj Sp_208821z15172 Sp_208571z14431
Sp_199571z10801 Sp_202921z11329 Sp_158470_ayrd Sp_189821z9539 Sp_157361z6362 Sp_208241z13474 Sp_189721z9438 Sp_183131z8615 Sp_075281z2648 Sp_179411z8207 Sp_194801z10121 Sp_208231z13438 Sp_205711z11967 Sp_189721z9463 Sp_137151z5246 Sp_208491z14113 Sp_115410_secy Sp_179411z8204 Sp_157361z6371 Sp_184141z8889 Sp_184011z8810 Sp_207821z12298 Sp_181450_mmqo Sp_176041z8011 Sp_171021z7502
Sp_199571z10806 Sp_050591z1838 Sp_208231z13317 Sp_171651z7634 Sp_184001z8770 Sp_208241z13467 Sp_113331z4305 Sp_211691z17658 Sp_033480_muuw Sp_120240_wwkm Sp_144311z5577 Sp_199601z10927 Sp_007280_ztct Sp_208181z13074 Sp_007370_otgr Sp_207821z12404 Sp_015410_nafq Sp_208211z13285 Sp_164801z7115 Sp_017810_mjfi Sp_164781z7003 Sp_202921z11325 Sp_209591z16351 Sp_197351z10457 Sp_210050_pqjy
Sp_157361z6358 Sp_090971z3214 Sp_164920_emoj Sp_164281z6889 Sp_111021z4165 Sp_061340_haje Sp_204421z11751 Sp_164801z7123 Sp_100810_chyc Sp_171301z7567 Sp_054270_wmty Sp_051930_hera Sp_208821z15164 Sp_199071z10753 Sp_021750_kuie Sp_075360_rgfm Sp_112280_pyyk Sp_208781z14938 Sp_180011z8265 Sp_192481z9891 Sp_001230_nsny Sp_208261z13629 Sp_151801z5983 Sp_163811z6794 Sp_208451z14039
Sp_005351z290 Sp_092311z3288 Sp_046181z1719 Sp_202931z11469 Sp_167661z7365 Sp_178911z8173 Sp_208211z13212 Sp_183981z8748 Sp_081601z2864 Sp_209831z16609 Sp_197531z10521 Sp_195820_kunu Sp_206021z11997 Sp_208431z13911 Sp_172260_ueis Sp_084170_egjy Sp_190361z9636 Sp_204421z11743 Sp_208391z13804 Sp_208211z13289 Sp_206241z12037 Sp_165841z7189 Sp_189721z9465 Sp_120560_wjhf Sp_183981z8754
Sp_106961z3872 Sp_208031z12585 Sp_145130_akek Sp_202921z11292 Sp_204761z11841 Sp_083461z2949 Sp_205020_asux Sp_173461z7778 Sp_199041z10738 Sp_064090_phdg Sp_210641z17227 Sp_199591z10881 Sp_164781z7013 Sp_199571z10814 Sp_092390_kekm Sp_122450_neft Sp_201421z11093 Sp_208971z15519 Sp_208981z15547 Sp_092311z3272 Sp_194801z10126 Sp_202921z11376 Sp_202921z11417 Sp_054381z1977 Sp_164781z7009
Sp_204421z11742 Sp_127351z4848 Sp_005351z348 Sp_208971z15524 Sp_135001z5149 Sp_209590_tset Sp_207821z12334 Sp_184141z8886 Sp_214361z18354 Sp_208471z14081 Sp_209581z16337 Sp_183981z8757 Sp_199041z10732 Sp_156101z6272 Sp_210461z17078 Sp_002911z96 Sp_202921z11391 Sp_179411z8193 Sp_157351z6347 Sp_163811z6824 Sp_174021z7839 Sp_202921z11335 Sp_183141z8632 Sp_193781z10003 Sp_081390_ngga
Sp_208781z15077 Sp_167271z7333 Sp_183131z8592 Sp_191930_rtss Sp_208441z13986 Sp_164781z7020 Sp_179411z8209 Sp_208271z13645 Sp_146460_tdkm Sp_165851z7215 Sp_197531z10524 Sp_208801z15127 Sp_080210_sqai Sp_186501z9063 Sp_094050_htue Sp_096720_tgee Sp_199031z10725 Sp_181981z8495 Sp_184011z8805 Sp_213941z18227 Sp_124340_pqut Sp_123000_huqx Sp_111021z4170 Sp_164301z6960 Sp_179411z8205
Sp_034161z1257 Sp_208431z13962 Sp_208231z13409 Sp_189821z9519 Sp_208971z15509 Sp_197531z10517 Sp_075281z2641 Sp_208761z14844 Sp_038080_erij Sp_202921z11432 Sp_208231z13334 Sp_198051z10611 Sp_204290_twkf Sp_174021z7827 Sp_082250_ptyu Sp_156101z6275 Sp_190341z9582 Sp_180011z8278 Sp_209231z15959 Sp_171650_acyw Sp_016030_kxym Sp_184121z8851 Sp_111340_mopw Sp_203931z11650 Sp_164781z7026
Sp_120800_gaum Sp_202931z11473 Sp_207821z12295 Sp_208201z13201 Sp_197561z10577 Sp_208481z14091 Sp_208231z13358 Sp_207821z12308 Sp_213651z18150 Sp_184001z8782 Sp_207831z12434 Sp_199581z10841 Sp_153921z6082 Sp_154841z6166 Sp_195631z10223 Sp_184001z8781 Sp_184121z8842 Sp_208231z13395 Sp_164781z7027 Sp_162730_dyzp Sp_079301z2751 Sp_061590_wdek Sp_214350_jfuc Sp_208821z15174 Sp_208491z14184
Sp_209361z16209 Sp_194801z10122 Sp_204431z11757 Sp_165851z7202 Sp_047621z1756 Sp_193781z10007 Sp_208821z15170 Sp_176041z7996 Sp_205241z11906 Sp_202921z11267 Sp_199581z10872 Sp_207821z12359 Sp_164791z7038 Sp_192481z9884 Sp_174770_gwqa Sp_153921z6084 Sp_088350_spyx Sp_192471z9875 Sp_193781z10013 Sp_112571z4259 Sp_203121z11521 Sp_108470_hhjh Sp_207811z12246 Sp_208261z13617 Sp_208431z13931
Sp_180181z8293 Sp_007911z456 Sp_055870_ghue Sp_188870_jpjp Sp_212141z17845 Sp_080130_rmuy Sp_107211z3910 Sp_187951z9216 Sp_212001z17800 Sp_198051z10623 Sp_080590_ajge Sp_181351z8422 Sp_189721z9441 Sp_171301z7559 Sp_111060_ymdp Sp_142830_cdpz Sp_184001z8779 Sp_185781z8999 Sp_102211z3700 Sp_207371z12158 Sp_202921z11328 Sp_208761z14857 Sp_197561z10557 Sp_208041z12677 Sp_107211z3905
Sp_172310_ryhm Sp_208211z13226 Sp_187951z9218 Sp_199041z10743 Sp_212311z17910 Sp_144990_xdcp Sp_154841z6129 Sp_208811z15155 Sp_115131z4387 Sp_167271z7336 Sp_197351z10459 Sp_208750_xkek Sp_086980_wgdx Sp_066240_rqjm Sp_072101z2525 Sp_192481z9895 Sp_127351z4843 Sp_050450_wxxk Sp_001811z67 Sp_194801z10140 Sp_195771z10304 Sp_180681z8375 Sp_184011z8803 Sp_157361z6368 Sp_046731z1737
Sp_018141z791 Sp_184051z8816 Sp_009611z507 Sp_183991z8766 Sp_200991z11055 Sp_092311z3293 Sp_142470_mdzt Sp_057941z2094 Sp_034860_rsgh Sp_160250_wnxf Sp_207821z12408 Sp_197351z10460 Sp_201421z11088 Sp_208491z14123 Sp_157361z6376 Sp_211511z17565 Sp_164291z6930 Sp_164301z6955 Sp_208391z13876 Sp_154841z6131 Sp_208231z13326 Sp_210651z17237 Sp_063690_ughi Sp_213951z18236 Sp_179411z8200
Sp_157361z6380 Sp_081601z2861 Sp_125370_nfns Sp_208801z15130 Sp_005320_ijxm Sp_089460_aapt Sp_199600_jmue Sp_184121z8871 Sp_208071z12834 Sp_164301z6957 Sp_198660_eyww Sp_208231z13421 Sp_208231z13446 Sp_176041z7999 Sp_199591z10900 Sp_210510_dhea Sp_202921z11326 Sp_199581z10848 Sp_125360_wakk Sp_208031z12544 Sp_165841z7194 Sp_199581z10840 Sp_127881z4870 Sp_208431z13957 Sp_108830_hyuc
Sp_127351z4853 Sp_199091z10762 Sp_180181z8300 Sp_202921z11350 Sp_209481z16256 Sp_208391z13829 Sp_005351z347 Sp_204541z11780 Sp_208851z15298 Sp_205091z11880 Sp_208391z13867 Sp_132531z5053 Sp_010191z532 Sp_202921z11319 Sp_200320_jkkr Sp_103070_euzc Sp_163120_ojwn Sp_172811z7738 Sp_199601z10918 Sp_189731z9499 Sp_208801z15114 Sp_083461z2944 Sp_207821z12409 Sp_163060_ynmk Sp_034161z1252
Sp_207801z12239 Sp_181610_txks Sp_132590_yjgf Sp_211981z17793 Sp_122460_tram Sp_184121z8865 Sp_184001z8785 Sp_075900_uufk Sp_195631z10256 Sp_109930_qyzd Sp_208480_tswm Sp_208801z15121 Sp_208231z13328 Sp_216131z18580 Sp_148650_rufr Sp_184011z8808 Sp_197561z10561 Sp_163811z6818 Sp_068070_suto Sp_171291z7526 Sp_208951z15428 Sp_114730_reqy Sp_164801z7128 Sp_124690_sfzp Sp_148411z5804
Sp_183981z8749 Sp_164801z7099 Sp_050140_cgny Sp_163811z6788 Sp_184121z8838 Sp_208801z15137 Sp_199571z10820 Sp_148530_zjaw Sp_208001z12498 Sp_204411z11730 Sp_209921z16689 Sp_055860_gess Sp_207821z12411 Sp_080711z2813 Sp_171291z7532 Sp_206751z12110 Sp_034161z1296 Sp_192471z9864 Sp_174021z7846 Sp_202931z11458 Sp_208031z12566 Sp_093620_imph Sp_171651z7650 Sp_151801z5982 Sp_013391z654
Sp_178520_pyyn Sp_164300_rugz Sp_005341z253 Sp_044221z1670 Sp_208391z13806 Sp_026860_hitp Sp_164801z7116 Sp_208261z13631 Sp_185030_irxh Sp_184001z8775 Sp_156101z6246 Sp_189731z9476 Sp_208231z13439 Sp_165851z7198 Sp_149590_ayst Sp_208231z13452 Sp_168801z7410 Sp_189721z9461 Sp_196351z10360 Sp_199430_nsgm Sp_171301z7556 Sp_164291z6925 Sp_153760_kkwz Sp_192471z9866 Sp_158811z6491
Sp_171501z7590 Sp_209831z16613 Sp_113070_etai Sp_190351z9614 Sp_006171z404 Sp_061790_iuff Sp_197321z10451 Sp_189731z9508 Sp_165851z7199 Sp_204431z11760 Sp_208251z13586 Sp_154730_oyuy Sp_107211z3897 Sp_208801z15100 Sp_190890_sjfq Sp_009440_zpfg Sp_127351z4847 Sp_111021z4154 Sp_208001z12488 Sp_202921z11327 Sp_035820_oykf Sp_156101z6258 Sp_017040_jdwf Sp_216121z18579 Sp_212281z17896
Sp_202921z11387 Sp_208801z15140 Sp_018800_heox Sp_164301z6945 Sp_208661z14665 Sp_062770_jsdg Sp_164801z7051 Sp_165851z7211 Sp_165851z7217 Sp_174210_ohmh Sp_199571z10816 Sp_209241z15984 Sp_183981z8758 Sp_171651z7652 Sp_213741z18171 Sp_034161z1250 Sp_107211z3903 Sp_179411z8199 Sp_161671z6669 Sp_099401z3586 Sp_193080_qfpo Sp_184121z8868 Sp_192241z9782 Sp_094270_jera Sp_106170_fhfr
Sp_143381z5529 Sp_125431z4746 Sp_156101z6257 Sp_206060_cgdn Sp_178871z8171 Sp_065841z2325 Sp_184001z8791 Sp_207821z12382 Sp_086010_wpnh Sp_210351z16960 Sp_002140_dytf Sp_213630_taxy Sp_125100_ecrz Sp_134170_ezaf Sp_076830_xupa Sp_187941z9189 Sp_180671z8347 Sp_199581z10858 Sp_208231z13302 Sp_137220_zkdn Sp_184121z8872 Sp_208441z13984 Sp_171651z7631 Sp_180671z8369 Sp_158811z6500
Sp_189301z9397 Sp_046870_gztn Sp_208041z12665 Sp_042400_oxwq Sp_174230_idom Sp_177750_pmop Sp_208201z13195 Sp_089270_ftsr Sp_209130_udsn Sp_192441z9807 Sp_149710_arqj Sp_211691z17666 Sp_171651z7642 Sp_154841z6154 Sp_202921z11430 Sp_177971z8119 Sp_208231z13346 Sp_208391z13838 Sp_205711z11969 Sp_207821z12303 Sp_092311z3287 Sp_174031z7870 Sp_164801z7095 Sp_211851z17735 Sp_208041z12608
Sp_179411z8208 Sp_034161z1283 Sp_026210_atgn Sp_208181z13001 Sp_024110_wuro Sp_027270_sgyf Sp_198051z10618 Sp_106881z3869 Sp_184001z8778 Sp_208761z14846 Sp_085480_fpin Sp_164801z7073 Sp_197561z10563 Sp_158811z6506 Sp_089410_rmse Sp_167271z7307 Sp_196671z10384 Sp_199470_ayfk Sp_208851z15258 Sp_207980_cyas Sp_190361z9629 Sp_214211z18317 Sp_208801z15143 Sp_187941z9179 Sp_005351z345
Sp_105830_yqri Sp_171651z7637 Sp_164301z6942 Sp_149610_swsu Sp_005341z268 Sp_195651z10275 Sp_209751z16525 Sp_083391z2934 Sp_137280_acgk Sp_164801z7114 Sp_199581z10838 Sp_158811z6460 Sp_208231z13367 Sp_208351z13762 Sp_105580_ngso Sp_139460_mfma Sp_039510_okya Sp_188350_xpkx Sp_207821z12402 Sp_192241z9781 Sp_199581z10859 Sp_026650_njzw Sp_049390_xsxr Sp_208261z13618 Sp_204421z11745
Sp_194801z10138 Sp_174021z7823 Sp_187941z9186 Sp_007151z436 Sp_164781z7018 Sp_057140_ohgj Sp_165251z7159 Sp_195651z10271 Sp_160341z6594 Sp_208211z13235 Sp_129241z4916 Sp_107211z3914 Sp_197351z10464 Sp_207821z12315 Sp_208261z13622 Sp_189731z9505 Sp_195631z10230 Sp_143671z5545 Sp_208971z15516 Sp_192461z9844 Sp_207750_zroo Sp_190361z9634 Sp_208211z13233 Sp_208731z14806 Sp_210531z17136
Sp_125350_tjxn Sp_062200_dpda Sp_164781z7022 Sp_156101z6239 Sp_167271z7313 Sp_050910_kncz Sp_208951z15463 Sp_194801z10137 Sp_195631z10258 Sp_209761z16546 Sp_168390_nkxx Sp_197531z10527 Sp_204011z11684 Sp_202921z11388 Sp_156400_mhyy Sp_164801z7072 Sp_143381z5531 Sp_199591z10896 Sp_208591z14588 Sp_192461z9843 Sp_184051z8826 Sp_115100_egpq Sp_064511z2288 Sp_192461z9849 Sp_208491z14126
Sp_184121z8869 Sp_181981z8485 Sp_213640_jntg Sp_208241z13464 Sp_208211z13266 Sp_192471z9862 Sp_182081z8501 Sp_005351z354 Sp_092391z3294 Sp_080740_ftmt Sp_189821z9532 Sp_018510_mgoo Sp_199571z10810 Sp_202921z11426 Sp_208431z13927 Sp_135890_jdtt Sp_073320_jdhp Sp_208231z13357 Sp_164801z7119 Sp_125110_rruf Sp_174851z7929 Sp_171291z7527 Sp_207821z12352 Sp_171651z7615 Sp_202921z11367
Sp_214041z18263 Sp_209751z16531 Sp_164801z7096 Sp_199041z10733 Sp_209751z16529 Sp_056301z2028 Sp_131450_frwo Sp_164291z6923 Sp_183131z8597 Sp_130590_atax Sp_202921z11401 Sp_184001z8769 Sp_194811z10141 Sp_083340_zwis Sp_207811z12244 Sp_071080_rkqw Sp_171651z7623 Sp_180011z8258 Sp_184361z8907 Sp_138700_rzmf Sp_145670_kndx Sp_202921z11318 Sp_049890_rmed Sp_130070_ygej Sp_112571z4256
Sp_026420_kkkq Sp_199571z10803 Sp_187941z9187 Sp_012151z606 Sp_209721z16501 Sp_183131z8588 Sp_190511z9656 Sp_206751z12107 Sp_047460_weoe Sp_208241z13480 Sp_184121z8867 Sp_062280_msqu Sp_208251z13591 Sp_182081z8500 Sp_207841z12440 Sp_118291z4509 Sp_162480_epto Sp_207821z12386 Sp_034161z1292 Sp_199581z10855 Sp_208571z14312 Sp_028610_urrz Sp_156101z6244 Sp_208811z15157 Sp_215721z18542
Sp_102741z3718 Sp_147300_ndrx Sp_208391z13859 Sp_169771z7452 Sp_064720_eahy Sp_023470_arsq Sp_184850_wpwm Sp_204421z11747 Sp_192451z9835 Sp_208781z15071 Sp_104680_pome Sp_153330_iwzy Sp_208351z13745 Sp_057440_yhya Sp_168321z7387 Sp_090430_rhtn Sp_196800_qwjx Sp_147381z5744 Sp_114680_uppe Sp_208041z12675 Sp_208231z13382 Sp_080150_xqgz Sp_174021z7857 Sp_164801z7091 Sp_094541z3385
Sp_194801z10135 Sp_208391z13808 Sp_163811z6787 Sp_187941z9181 Sp_001420_ycmt Sp_215691z18535 Sp_144710_mpfr Sp_207801z12233 Sp_068260_fhxg Sp_135710_jiya Sp_163811z6800 Sp_157361z6381 Sp_049380_gnos Sp_208781z14957 Sp_192441z9825 Sp_081530_scku Sp_208251z13585 Sp_195811z10321 Sp_159721z6553 Sp_192471z9873 Sp_059611z2149 Sp_000100_icuw Sp_164281z6888 Sp_119751z4556 Sp_108510_pedc
Sp_005341z276 Sp_179411z8198 Sp_164281z6882 Sp_196131z10347 Sp_208431z13941 Sp_171301z7565 Sp_063010_gqfx Sp_164301z6936 Sp_208781z14978 Sp_116141z4416 Sp_157351z6349 Sp_208041z12638 Sp_192461z9837 Sp_208971z15511 Sp_180171z8282 Sp_181981z8483 Sp_202921z11346 Sp_208630_scas Sp_167261z7303 Sp_164291z6905 Sp_007220_rtue Sp_184121z8852 Sp_202921z11339 Sp_101540_anoj Sp_005351z321
Sp_208031z12559 Sp_208231z13338 Sp_005341z255 Sp_202921z11431 Sp_064550_ceaj Sp_080350_zswx Sp_067800_anrf Sp_208041z12678 Sp_063450_zcxn Sp_208231z13368 Sp_195811z10326 Sp_137731z5264 Sp_208801z15145 Sp_049730_dsjn Sp_045820_axng Sp_139811z5350 Sp_208041z12661 Sp_164281z6893 Sp_171651z7624 Sp_164291z6929 Sp_154440_srtz Sp_208731z14807 Sp_171651z7633 Sp_148290_orno Sp_166321z7254
Sp_027410_mdcm Sp_197531z10520 Sp_115730_uyfu Sp_164801z7092 Sp_208391z13840 Sp_174031z7872 Sp_199041z10741 Sp_207120_uhfw Sp_078080_mcij Sp_052250_wmqh Sp_026790_cqrj Sp_207821z12422 Sp_152580_qpzj Sp_055330_dwsk Sp_178270_faqc Sp_152080_fohz Sp_208111z12889 Sp_184121z8847 Sp_032830_rafd Sp_111021z4145 Sp_010220_nwtg Sp_167261z7302 Sp_164301z6966 Sp_208501z14218 Sp_208261z13624
Sp_169040_hhjy Sp_042741z1630 Sp_143751z5549 Sp_208031z12507 Sp_162010_zcga Sp_156101z6254 Sp_092581z3303 Sp_041120_iasz Sp_107211z3911 Sp_208391z13866 Sp_208431z13919 Sp_093641z3352 Sp_198451z10663 Sp_183131z8627 Sp_184281z8897 Sp_139811z5352 Sp_214111z18287 Sp_208351z13738 Sp_215690_ridj Sp_208231z13432 Sp_195631z10251 Sp_187941z9182 Sp_202921z11394 Sp_180181z8301 Sp_210831z17291
Sp_197531z10529 Sp_005351z362 Sp_184141z8885 Sp_183911z8737 Sp_164291z6935 Sp_208231z13347 Sp_176041z8001 Sp_208031z12592 Sp_208041z12614 Sp_056981z2056 Sp_208761z14845 Sp_192441z9832 Sp_207821z12337 Sp_183911z8738 Sp_145770_caao Sp_194510_tznd Sp_154841z6130 Sp_212311z17922 Sp_187941z9191 Sp_181981z8490 Sp_151801z5990 Sp_122701z4659 Sp_189300_ukuc Sp_211401z17517 Sp_170021z7472
Sp_178991z8175 Sp_208230_gupw Sp_088950_hqqn Sp_208431z13918 Sp_208231z13445 Sp_121251z4609 Sp_174881z7934 Sp_192461z9836 Sp_207801z12235 Sp_202921z11271 Sp_135670_kuxa Sp_075150_cezq Sp_208491z14114 Sp_211261z17422 Sp_202921z11361 Sp_187941z9196 Sp_208231z13339 Sp_209571z16322 Sp_107211z3909 Sp_202321z11195 Sp_164801z7125 Sp_081601z2860 Sp_199041z10742 Sp_078220_ttfu Sp_075281z2646
Sp_171291z7530 Sp_208211z13276 Sp_208231z13314 Sp_208201z13208 Sp_157361z6372 Sp_204411z11720 Sp_200950_dfjn Sp_209351z16188 Sp_181981z8492 Sp_129710_tscq Sp_162671z6703 Sp_164281z6877 Sp_207981z12470 Sp_209351z16184 Sp_005351z370 Sp_197180_zzst Sp_208261z13623 Sp_183151z8642 Sp_112620_gewu Sp_054341z1976 Sp_094630_xhhn Sp_109710_fhsh Sp_208971z15530 Sp_214271z18326 Sp_208081z12882
Sp_105050_qgjs Sp_164801z7117 Sp_197491z10507 Sp_196731z10392 Sp_071760_neoa Sp_156101z6236 Sp_211351z17468 Sp_174021z7856 Sp_005331z209 Sp_056381z2031 Sp_169771z7450 Sp_210351z16961 Sp_045540_ymir Sp_165851z7206 Sp_017791z779 Sp_171301z7549 Sp_199041z10744 Sp_184001z8790 Sp_213651z18148 Sp_208351z13741 Sp_208760_uxgc Sp_208731z14800 Sp_005341z239 Sp_183981z8751 Sp_207821z12368
Sp_127351z4850 Sp_199601z10909 Sp_059520_jikp Sp_151801z5986 Sp_208551z14268 Sp_164781z7025 Sp_184001z8789 Sp_186391z9057 Sp_184121z8870 Sp_208751z14840 Sp_201421z11095 Sp_032540_yzdj Sp_194801z10115 Sp_167271z7310 Sp_180641z8334 Sp_005331z211 Sp_208211z13239 Sp_046720_mphz Sp_075281z2647 Sp_211571z17615 Sp_187941z9185 Sp_065600_ypga Sp_084640_hzgx Sp_208751z14841 Sp_208431z13920
Sp_180671z8360 Sp_155780_nyks Sp_208741z14839 Sp_167271z7329 Sp_211221z17405 Sp_195631z10232 Sp_164301z6937 Sp_163811z6785 Sp_172320_kziq Sp_091340_jnsp Sp_208041z12623 Sp_111021z4140 Sp_208170_amtk Sp_005341z271 Sp_208231z13396 Sp_208781z14937 Sp_102501z3712 Sp_033110_oanj Sp_209101z15781 Sp_014090_tids Sp_208211z13272 Sp_192481z9900 Sp_112571z4264 Sp_208951z15461 Sp_189721z9447
Sp_207821z12342 Sp_000231z8 Sp_202921z11272 Sp_115740_aqaa Sp_183131z8616 Sp_071550_ayir Sp_199041z10729 Sp_005331z193 Sp_198740_jsxe Sp_208351z13756 Sp_111021z4167 Sp_156101z6276 Sp_085991z3051 Sp_143900_sark Sp_208431z13950 Sp_180671z8356 Sp_208821z15171 Sp_207821z12343 Sp_202921z11366 Sp_105170_knat Sp_005351z336 Sp_005351z337 Sp_048080_tdss Sp_206711z12083 Sp_208801z15119
Sp_208181z13082 Sp_107211z3900 Sp_192481z9897 Sp_164801z7063 Sp_164801z7109 Sp_207831z12423 Sp_033660_jsnc Sp_199601z10924 Sp_084860_msrg Sp_054860_zfwh Sp_021021z859 Sp_202921z11425 Sp_209881z16658 Sp_197541z10538 Sp_156540_gwyi Sp_197550_scpc Sp_202921z11287 Sp_192441z9811 Sp_210211z16833 Sp_157361z6364 Sp_173030_cchg Sp_167271z7323 Sp_197351z10478 Sp_112571z4250 Sp_208041z12613
Sp_092311z3282 Sp_163811z6798 Sp_158991z6523 Sp_164301z6953 Sp_164781z7007 Sp_164301z6950 Sp_214181z18307 Sp_164291z6934 Sp_208851z15259 Sp_171651z7636 Sp_174490_dgxn Sp_052231z1897 Sp_092311z3278 Sp_164291z6917 Sp_194801z10124 Sp_157341z6341 Sp_129010_fpak Sp_203920_xakn Sp_107981z3981 Sp_060770_troq Sp_208431z13951 Sp_208921z15361 Sp_184121z8848 Sp_199491z10791 Sp_164781z7010
Sp_201421z11092 Sp_192441z9814 Sp_174021z7843 Sp_208071z12789 Sp_207821z12378 Sp_192471z9863 Sp_124360_pdcp Sp_207821z12321 Sp_005341z280 Sp_185990_udcx Sp_133100_zasx Sp_171651z7655 Sp_208041z12611 Sp_208001z12492 Sp_167261z7298 Sp_189731z9475 Sp_208481z14093 Sp_208440_fdks Sp_207821z12421 Sp_207811z12264 Sp_208041z12632 Sp_158811z6463 Sp_107981z3987 Sp_148411z5801 Sp_202921z11383
Sp_183981z8756 Sp_199041z10728 Sp_143860_tttw Sp_208431z13908 Sp_034200_dyys Sp_070090_yfuh Sp_206741z12103 Sp_192461z9842 Sp_195811z10325 Sp_208391z13851 Sp_208001z12481 Sp_164281z6868 Sp_164281z6892 Sp_085520_moeu Sp_164801z7088 Sp_096731z3459 Sp_112571z4258 Sp_005351z294 Sp_071520_qgaz Sp_209241z15979 Sp_157361z6382 Sp_174031z7871 Sp_202921z11340 Sp_208231z13433 Sp_211691z17661
Sp_180671z8344 Sp_125900_idac Sp_047870_duik Sp_208491z14115 Sp_136450_ctmc Sp_207631z12199 Sp_208111z12888 Sp_164281z6891 Sp_208211z13227 Sp_212181z17872 Sp_207801z12237 Sp_181730_duce Sp_208211z13287 Sp_095610_fqnu Sp_032770_crrz Sp_205711z11958 Sp_092311z3291 Sp_031410_prpq Sp_208211z13264 Sp_074051z2586 Sp_208181z13072 Sp_208231z13453 Sp_208231z13316 Sp_206710_gmkh Sp_165851z7201
Sp_208001z12493 Sp_211851z17739 Sp_164281z6872 Sp_025110_iqaf Sp_208781z15072 Sp_087280_zxro Sp_187941z9188 Sp_208031z12567 Sp_210351z16963 Sp_154231z6103 Sp_203931z11649 Sp_111021z4155 Sp_171501z7606 Sp_197561z10565 Sp_082400_wspk Sp_204421z11739 Sp_092311z3283 Sp_065920_ykzm Sp_208811z15156 Sp_108581z4027 Sp_207821z12355 Sp_034100_jnor Sp_202900_exar Sp_193801z10033 Sp_092311z3286
Sp_208211z13271 Sp_124080_cxau Sp_029120_qdwu Sp_210271z16892 Sp_187941z9192 Sp_163381z6754 Sp_057490_pjmg Sp_156101z6240 Sp_208211z13225 Sp_207821z12349 Sp_112751z4278 Sp_164801z7076 Sp_199601z10931 Sp_187951z9210 Sp_154841z6124 Sp_027510_zjch Sp_208001z12496 Sp_069970_emrs Sp_214391z18360 Sp_211021z17370 Sp_208261z13641 Sp_121150_etdz Sp_190361z9619 Sp_206421z12064 Sp_208061z12718

Regulon: Sp_057210_wxdz targets
